Organism: Mus musculus (translated from human by orthology)

Regulation collected from pathway and interaction resources:
1. Nectin3 (Nectin-3) acts on [this gene product] [CellCall, CellChatDB, CellPhoneDB, DIP, HINT, HPRD, IntAct, KEGG, Lit-BM-17, SPIKE, Wang, Wojtowicz2020; PMID 23027581, 11544254, 30759143, 22902367, 21982860, 33961781, 12011057, 26186194]
2. [this gene product] acts on [this gene product] [Cellinker, DIP, HINT, HPRD, IntAct, Lit-BM-17, connectomeDB2020; PMID 30759143, 22902367, 21325282, 21980294, 21982860, 12011057, 11544254]
3. Cd96 (T-cell surface protein tactile) acts on [this gene product] [CellChatDB, connectomeDB2020; PMID 17971293, 24658051, 30759143]
4. Cadm3 (Cell adhesion molecule 3) acts on [this gene product] [CellPhoneDB, ICELLNET, connectomeDB2020; PMID 15741237]
5. Tp73 (Tumor protein p73) regulates transcription of [this gene product] [HTRIdb; PMID 21245298]
6. Binding partners, no direction known: Prnp [HPRD, SPIKE; PMID 15146195, 16713569]; Sdcbp [IntAct, Lit-BM-17; PMID 26787460]

Target: Nectin1
Identifier: A0A668KLC0